Ligand: XB5967085
Organism: Xenopus tropicalis

Receptors in cell-cell communication lists:
- chrna7: listed by ConnectomeDB2025; inferred from the human pair; PMID 29545933